Gut microbiome atlas model msp_0528: Selenocompound metabolism
Organism: unclassified Parabacteroides (metagenomic species pangenome msp_0528)
3 reactions.
The model file names no subsystems; reactions are grouped by the subsystem or pathway that their identifiers have in BiGG, VMH, KEGG or MetaCyc, so a group may be only a fragment of its pathway.

reaction | equation | compartment | EC | gene rule | PMID
ATP:sulfate adenylyltransferase | ATP + Selenate <=> PPi + Adenylylselenate | cytosol | 2.7.7.4 | - | -
Selenocystathionine L-homocysteine-lyase (deaminating) | H2O + Selenocystathionine => NH3 + Pyruvate + Selenohomocysteine | cytosol | 4.4.1.8 | - | -
Hydrogen selenide:NADP+ oxidoreductase | 3 NADPH + 3 H+ + Selenite => 3 H2O + 3 NADP + Selenide | cytosol | 1.8.1.- | - | -